# Ribosome - Salinigranum rubrum
KEGG pathway srub03010
Organism: Salinigranum rubrum (Prokaryotes > Archaea > Methanobacteriota > Salinigranum)
Genes are placed on KEGG's reference pathway by orthology. The organism may not use every step.
Class: Genetic Information Processing > Translation

Genes
  C2R22_11435: 30S ribosomal protein S2 [K02967]
  C2R22_15805: 30S ribosomal protein S3 [K02982]
  C2R22_11485: 30S ribosomal protein S4 [K02986]
  C2R22_15735: 30S ribosomal protein S5 [K02988]
  C2R22_02055: 30S ribosomal protein S7 [K02992]
  C2R22_15760: 30S ribosomal protein S8 [K02994]
  C2R22_11455: 30S ribosomal protein S9 [K02996]
  C2R22_02005: 30S ribosomal protein S10 [K02946]
  C2R22_11480: 30S ribosomal protein S11 [K02948]
  C2R22_02060: 30S ribosomal protein S12 [K02950]
  C2R22_11490: 30S ribosomal protein S13 [K02952]
  C2R22_15765: 30S ribosomal protein S14 [K02954]
  C2R22_07325: 30S ribosomal protein S15 [K02956]
  C2R22_15790: 30S ribosomal protein S17 [K02961]
  C2R22_15815: 30S ribosomal protein S19 [K02965]
  C2R22_07310: 30S ribosomal protein S3ae [K02984]
  C2R22_15775: 30S ribosomal protein S4e [K02987]
  C2R22_00460: 30S ribosomal protein S6e [K02991]
  C2R22_16425: 30S ribosomal protein S8e [K02995]
  C2R22_11745: 30S ribosomal protein S17e [K02962]
  C2R22_17895: 30S ribosomal protein S19e [K02966]
  rps24e (C2R22_17480): 30S ribosomal protein S24e [K02974]
  C2R22_04195: 30S ribosomal protein S27e [K02978]
  C2R22_12345: 30S ribosomal protein S28e [K02979]
  C2R22_12470: 50S ribosomal protein L1 [K02863]
  C2R22_15820: 50S ribosomal protein L2 [K02886]
  C2R22_15835: 50S ribosomal protein L3 [K02906]
  C2R22_15770: 50S ribosomal protein L5 [K02931]
  C2R22_15755: 50S ribosomal protein L6 [K02933]
  C2R22_12465: 50S ribosomal protein L10 [K02864]
  C2R22_12485: 50S ribosomal protein L11 [K02867]
  C2R22_12460: 50S ribosomal protein P1 [K02869]
  C2R22_11460: 50S ribosomal protein L13 [K02871]
  C2R22_15785: 50S ribosomal protein L14 [K02874]
  C2R22_15725: 50S ribosomal protein L15 [K02876]
  C2R22_15740: 50S ribosomal protein L18 [K02881]
  C2R22_15810: 50S ribosomal protein L22 [K02890]
  C2R22_15825: 50S ribosomal protein L23 [K02892]
  C2R22_15780: 50S ribosomal protein L24 [K02895]
  rpmC (C2R22_15800): 50S ribosomal protein L29 [K02904]
  C2R22_15730: 50S ribosomal protein L30 [K02907]
  C2R22_15830: 50S ribosomal protein L4 [K02930]
  rpl7ae (C2R22_12340): 50S ribosomal protein L7ae [K02936]
  C2R22_02185: 50S ribosomal protein L16 [K02866]
  C2R22_02690: 50S ribosomal protein L15e [K02877]
  C2R22_11465: 50S ribosomal protein L18e [K02883]
  C2R22_15745: 50S ribosomal protein L19e [K02885]
  C2R22_12435: 50S ribosomal protein L21e [K02889]
  C2R22_19775: 50S ribosomal protein L31e [K02910]
  C2R22_15750: 50S ribosomal protein L32e [K02912]
  C2R22_12235: 50S ribosomal protein L37e [K02922]
  C2R22_03975: 50S ribosomal protein L37ae [K02921]
  C2R22_19780: 50S ribosomal protein L39e [K02924]
  C2R22_01610: 50S ribosomal protein L40e [K02927]
  C2R22_04200: 50S ribosomal protein L44e [K02929]
  C2R22_19765: 50S ribosomal protein L18a [K02944]
  C2R22_10660: 16S ribosomal RNA [K01977]
  C2R22_00065: 16S ribosomal RNA [K01977]
  C2R22_10650: 23S ribosomal RNA [K01980]
  C2R22_00075: 23S ribosomal RNA [K01980]
  rrf (C2R22_00080): 5S ribosomal RNA [K01985]
